Ribosome 50S subunit in Fulvivirga lutea S481

Genome GCF_017068455.1 (Bacteroidota); 33 of 33 orthologous groups present.

- RplA, Ribosomal protein L1 (COG0081): JR347_RS00020 (WP_205722023.1, 233 aa)
- RplB, Ribosomal protein L2 (COG0090): JR347_RS01500 (WP_205722299.1, 274 aa)
- RplC, Ribosomal protein L3 (COG0087): JR347_RS01515 (WP_205722302.1, 210 aa)
- RplD, Ribosomal protein L4 (COG0088): JR347_RS01510 (WP_205722301.1, 209 aa)
- RplE, Ribosomal protein L5 (COG0094): JR347_RS01455 (WP_205722290.1, 183 aa)
- RplF, Ribosomal protein L6P/L9E (COG0097): JR347_RS01440 (WP_205722287.1, 185 aa)
- RplI, Ribosomal protein L9 (COG0359): JR347_RS16245 (WP_205721635.1, 146 aa)
- RplJ, Ribosomal protein L10 (COG0244): JR347_RS00015 (WP_205722022.1, 176 aa)
- RplK, Ribosomal protein L11 (COG0080): JR347_RS00025 (WP_205722024.1, 146 aa)
- RplL, Ribosomal protein L7/L12 (COG0222): JR347_RS00010 (WP_205722021.1, 127 aa)
- RplM, Ribosomal protein L13 (COG0102): JR347_RS08025 (WP_205723532.1, 148 aa)
- RplN, Ribosomal protein L14 (COG0093): JR347_RS01465 (WP_205722292.1, 122 aa)
- RplO, Ribosomal protein L15 (COG0200): JR347_RS01420 (WP_205722284.1, 148 aa)
- RplP, Ribosomal protein L16/L10AE (COG0197): JR347_RS01480 (WP_205722295.1, 139 aa)
- RplQ, Ribosomal protein L17 (COG0203): JR347_RS01375 (WP_205722276.1, 202 aa)
- RplR, Ribosomal protein L18 (COG0256): JR347_RS01435 (WP_205722286.1, 114 aa)
- RplS, Ribosomal protein L19 (COG0335): JR347_RS05455 (WP_317192615.1, 117 aa)
- RplT, Ribosomal protein L20 (COG0292): JR347_RS13740 (WP_205721164.1, 115 aa)
- RplU, Ribosomal protein L21 (COG0261): JR347_RS05395 (WP_205723030.1, 103 aa)
- RplV, Ribosomal protein L22 (COG0091): JR347_RS01490 (WP_205722297.1, 129 aa)
- RplW, Ribosomal protein L23 (COG0089): JR347_RS01505 (WP_205722300.1, 95 aa)
- RplX, Ribosomal protein L24 (COG0198): JR347_RS01460 (WP_205722291.1, 105 aa)
- RplY, Ribosomal protein L25 (general stress protein Ctc) (COG1825): JR347_RS15395 (WP_205721476.1, 220 aa)
- RpmA, Ribosomal protein L27 (COG0211): JR347_RS05400 (WP_205723031.1, 85 aa)
- RpmB, Ribosomal protein L28 (COG0227): JR347_RS02145 (WP_205722418.1, 79 aa)
- RpmC, Ribosomal protein L29 (COG0255): JR347_RS01475 (WP_205722294.1, 64 aa)
- RpmD, Ribosomal protein L30/L7E (COG1841): JR347_RS01425 (WP_317192609.1, 59 aa)
- RpmE, Ribosomal protein L31 (COG0254): JR347_RS07440 (WP_205723420.1, 80 aa)
- RpmF, Ribosomal protein L32 (COG0333): JR347_RS15530 (WP_205721501.1, 63 aa)
- RpmG, Ribosomal protein L33 (COG0267): JR347_RS02140 (WP_205722417.1, 60 aa)
- RpmH, Ribosomal protein L34 (COG0230): JR347_RS02345 (WP_205722453.1, 51 aa)
- RpmI, Ribosomal protein L35 (COG0291): JR347_RS13745 (WP_205721165.1, 64 aa)
- RpmJ, Ribosomal protein L36 (COG0257): JR347_RS01400 (WP_073122828.1, 38 aa)
